# Thiamine metabolism - Firmicutes bacterium ASF500
KEGG pathway fbs00730
Organism: Firmicutes bacterium ASF500 (Prokaryotes > Bacteria > other Bacillota > unclassified Bacillota)
The steps and any description are KEGG's general ones. This genome's genes are matched to them by orthology.
Only part of this genome's gene assignments is listed here.
Class: Metabolism > Metabolism of cofactors and vitamins

## Reactions
* Adenylyl-[sulfur-carrier protein] => Thiocarboxy-[sulfur-carrier protein]. [Enzyme]-S-sulfanylcysteine + Adenylyl-[sulfur-carrier protein] + Reduced acceptor <=> AMP + Thiocarboxy-[sulfur-carrier protein] + [Enzyme]-cysteine + Acceptor (R07461, EC 2.8.1.4). Catalysed by tRNA uracil 4-sulfurtransferase: thiI (N510_000476).
* Thiamin monophosphate => Thiamine. Thiamin monophosphate + H2O <=> Thiamine + Orthophosphate (R02135, EC 3.1.3.1, 3.1.3.100). Catalysed by alkaline phosphatase: phoA (N510_001066); ribosome biogenesis GTPase / thiamine phosphate phosphatase: rsgA (N510_000477).
* Thiamine => Thiamin diphosphate. ATP + Thiamine <=> AMP + Thiamin diphosphate (R00619, EC 2.7.6.2). Catalysed by thiamine pyrophosphokinase: thiN (N510_000669).
* Thiamin diphosphate => Thiamin monophosphate. Thiamin diphosphate + H2O <=> Thiamin monophosphate + Orthophosphate (R00615, EC 3.6.1.-). Catalysed by ribosome biogenesis GTPase / thiamine phosphate phosphatase: rsgA.
* Thiamin diphosphate => Thiamin triphosphate. Thiamin diphosphate + ADP <=> Thiamin triphosphate + AMP (R11319, EC 2.7.4.3). Catalysed by adenylate kinase: adk (N510_002314).
* D-Glyceraldehyde 3-phosphate + Pyruvate => 1-Deoxy-D-xylulose 5-phosphate. Pyruvate + D-Glyceraldehyde 3-phosphate <=> 1-Deoxy-D-xylulose 5-phosphate + CO2 (R05636, EC 2.2.1.7). Catalysed by 1-deoxy-D-xylulose-5-phosphate synthase: dxs (N510_000333).
* [Enzyme]-cysteine + L-Cysteine => [Enzyme]-S-sulfanylcysteine. [Enzyme]-cysteine + L-Cysteine <=> [Enzyme]-S-sulfanylcysteine + L-Alanine (R07460, EC 2.8.1.7). Catalysed by cysteine desulfurase: iscS (N510_000670).
